MapMan bin: RNA biosynthesis > DNA-dependent RNA polymerase (Pol) complexes > Pol II catalytic components
Species: Panicum hallii
Database: MapMan bin assignment (PLAZA 5.0)
Identifier: 15.1.2
Parent bin: RNA biosynthesis > DNA-dependent RNA polymerase (Pol) complexes
Child terms with annotated genes: RNA biosynthesis > DNA-dependent RNA polymerase (Pol) complexes > Pol II catalytic components > subunit 1 (1); RNA biosynthesis > DNA-dependent RNA polymerase (Pol) complexes > Pol II catalytic components > subunit 2 (1)

RNA biosynthesis > DNA-dependent RNA polymerase (Pol) complexes > Pol II catalytic components > subunit 1 (1):
- Pahal.6G037700

RNA biosynthesis > DNA-dependent RNA polymerase (Pol) complexes > Pol II catalytic components > subunit 2 (1):
- Pahal.9G152400
